Tartrate degradation in Roseovarius halotolerans

Class: Carbohydrate acid metabolism. Proteins placed by automatic annotation (unreviewed entries).

Sub-pathway: 2-hydroxy-3-oxosuccinate from L-tartrate
Step 1 of 1: tartrate dehydrogenase (EC 1.1.1.93); tartrate decarboxylase (EC 4.1.1.73); D-malate dehydrogenase (decarboxylating) (EC 1.1.1.83). Genes: dmlA (ROH8110_00387, A0A1X6YAH1)
  (2R,3S)-tartrate + NAD(+) = 2-hydroxy-3-oxosuccinate + NADH + H(+) [RHEA:16457]
  (2R,3R)-tartrate + H(+) = (R)-glycerate + CO2 [RHEA:13317]
  (R)-malate + NAD(+) = pyruvate + CO2 + NADH [RHEA:18365]
  (2R,3R)-tartrate + NAD(+) = 2-hydroxy-3-oxosuccinate + NADH + H(+) [RHEA:15209]
  tartrate + NAD(+) = 2-hydroxy-3-oxosuccinate + NADH + H(+) [RHEA:18853]
